D4-GDI, RHO

Organism: Bos taurus

Subunits:
Rho GDP-dissociation inhibitor 2 (ARHGDIB, UniProt Q3ZCK4). Regulates the GDP/GTP exchange reaction of the Rho proteins by inhibiting the dissociation of GDP from them, and the subsequent binding of GTP to them. Regulates reorganization of the actin cytoskeleton mediated by Rho family members.
Rho GTPase-activating protein 15 (ARHGAP15, UniProt A4IF90). GTPase activator for the Rho-type GTPases by converting them to an inactive GDP-bound state. Has activity toward RAC1. Overexpression results in an increase in actin stress fibers and cell contraction (By similarity).

Regulation:
Caspase-3 activates (+) D4-GDI, RHO
Caspase-1 activates (+) D4-GDI, RHO
D4-GDI, RHO activates (+) D4-GDI
D4-GDI, RHO activates (+) Rho GTPase-activating protein 5